Organism: Nycticryphes semicollaris. Proteins placed by automatic annotation (unreviewed entries).

Sub-pathway: L-homocysteine from S-adenosyl-L-homocysteine
Step 1 of 1: adenosylhomocysteinase (EC 3.13.2.1). Genes: Ahcya (NYCSEM_R01339, A0A7L1H4Z5), Ahcyl2 (NYCSEM_R04093, A0A7L1I544), Ahcyl1 (NYCSEM_R14588, A0A7L1I824)
  S-adenosyl-L-homocysteine + H2O = L-homocysteine + adenosine [RHEA:21708]

Pathway: L-homocysteine biosynthesis (amino-acid biosynthesis) in Nycticryphes semicollaris.
